RNA polymerase - Lactococcus garvieae Lg2
KEGG pathway lgv03020
Organism: Lactococcus garvieae Lg2 (Prokaryotes > Bacteria > Bacilli > Lactococcus)
Genes are placed on KEGG's reference pathway by orthology. The organism may not use every step.
Class: Genetic Information Processing > Transcription

Genes
* LCGL_0390: DNA-directed RNA polymerase beta subunit [K03043; EC 2.7.7.6]
* LCGL_0391: DNA-directed RNA polymerase beta' subunit [K03046; EC 2.7.7.6]
* LCGL_0186: DNA-directed RNA polymerase alpha subunit [K03040; EC 2.7.7.6]
* LCGL_1656: DNA-directed RNA polymerase omega chain [K03060; EC 2.7.7.6]
* LCGL_0349: DNA-directed RNA polymerase delta subunit [K03048]
